Pathway: Pyruvate metabolism - Mucilaginibacter tundrae
KEGG pathway mtud00620
Organism: Mucilaginibacter tundrae (Prokaryotes > Bacteria > Bacteroidota > Mucilaginibacter)
The steps and any description are KEGG's general ones. This genome's genes are matched to them by orthology.
Only part of this genome's gene assignments is listed here.
Class: Metabolism > Carbohydrate metabolism

Reactions:
* Enzyme N6-(dihydrolipoyl)lysine <=> Enzyme N6-(lipoyl)lysine. Enzyme N6-(dihydrolipoyl)lysine + NAD+ <=> Enzyme N6-(lipoyl)lysine + NADH + H+ (R07618, EC 1.8.1.4). Catalysed by dihydrolipoyl dehydrogenase: lpdA (HDF19_09275), lpdA (HDF19_18990).
* Acetate <=> Acetyl adenylate. ATP + Acetate <=> Diphosphate + Acetyl adenylate (R00316, EC 6.2.1.1). Catalysed by acetyl-CoA synthetase: acs (HDF19_08215).
* Acetyl adenylate <=> Acetyl-CoA. Acetyl adenylate + CoA <=> AMP + Acetyl-CoA (R00236, EC 6.2.1.1). Catalysed by acetyl-CoA synthetase: acs.
* Acetyl-CoA => Malonyl-CoA. ATP + Acetyl-CoA + HCO3- <=> ADP + Orthophosphate + Malonyl-CoA (R00742, EC 6.4.1.2). Catalysed by acetyl-CoA carboxylase, biotin carboxylase subunit: accC (HDF19_04605); acetyl-CoA carboxylase carboxyl transferase subunit beta: accD (HDF19_14025).
* (S)-Malate <=> Fumarate. (S)-Malate <=> Fumarate + H2O (R01082, EC 4.2.1.2). Catalysed by fumarate hydratase, class II: fumC (HDF19_05505).
